Pyruvate metabolism in Serpentinimonas raichei
Subsystem of KBase model GCF_000828895.1, a genome-scale metabolic model of Serpentinimonas raichei. It holds 7 reactions and 7 genes.
The model file names no subsystems; reactions are grouped by the subsystem or pathway that their identifiers have in BiGG, VMH, KEGG or MetaCyc, so a group may be only a fragment of its pathway.

reaction | equation | compartment | EC | gene rule | PMID
phosphate:oxaloacetate carboxy-lyase (adding phosphate;phosphoenolpyruvate-forming) | Phosphate + Oxaloacetate + H+ ⇌ H2O + CO2 + Phosphoenolpyruvate | cytosol | 4.1.1.31 | SRAA_RS04635 | -
ATP:pyruvate,phosphate phosphotransferase | ATP + Phosphate + Pyruvate ⇌ PPi + AMP + Phosphoenolpyruvate + 2 H+ | cytosol | 2.7.9.1 | SRAA_RS11090 | -
(S)-Lactate:ferricytochrome-c 2-oxidoreductase | 2 Cytochrome c3+ + L-Lactate ⇌ Pyruvate + 2 H+ + 2 Cytochrome c2+ | cytosol | 1.1.2.3 | SRAA_RS07535 | -
ATP:pyruvate,water phosphotransferase | H2O + ATP + Pyruvate → Phosphate + AMP + Phosphoenolpyruvate + 3 H+ | cytosol | 2.7.9.2 | SRAA_RS02165 | -
acetyl-CoA:glyoxylate C-acetyltransferase (thioester-hydrolysing, carboxymethyl-forming) | H2O + Acetyl-CoA + Glyoxalate → CoA + H+ + L-Malate | cytosol | 2.3.3.9, 4.1.3.2 | SRAA_RS10785 | -
(S)-Malate:NADP+ oxidoreductase(oxaloacetate-decarboxylating) | NADP + L-Malate → NADPH + CO2 + Pyruvate | cytosol | 1.1.1.40 | SRAA_RS11720 | -
(R)-S-Lactoylglutathione methylglyoxal-lyase (isomerizing) | (R)-S-Lactoylglutathione ⇌ GSH + 2-Oxopropanal | cytosol | 4.4.1.5 | SRAA_RS06180 | -